Fatty Acid Degradation in Erwinia amylovora CFBP1430
Subsystem of EMBL GEMs Erwinia amylovora CFBP1430, a genome-scale metabolic model of Erwinia amylovora CFBP1430. It holds 3 reactions and 3 genes.
The model file names no subsystems; reactions are grouped by the subsystem or pathway that their identifiers have in BiGG, VMH, KEGG or MetaCyc, so a group may be only a fragment of its pathway.

1. Acyl-CoA dehydrogenase (butanoyl-CoA) (ACOAD1), EC 1.3.99.2
   Crotonoyl-CoA + H+ + NADH -> Butanoyl-CoA + NAD+  (cytosol)
   Genes: ACFXQC_RS08865 [WP_004157584_1]

2. Acyl-CoA dehydrogenase (hexanoyl-CoA) (ACOAD2), EC 1.3.1.44
   H+ + Trans-Hex-2-enoyl-CoA + NADH -> Hexanoyl-CoA (n-C6:0CoA) + NAD+  (cytosol)
   Genes: WP_004156098.1 or ACFXQC_RS08865 [WP_004157584_1]

3. Fatty acid  CoA ligase  tetradecanoate (FACOAL140)
   ATP + CoA + Tetradecanoate (n-C14:0) -> AMP + Diphosphate + Tetradecanoyl-CoA (n-C14:0CoA)  (cytosol)
   Genes: ACFXQC_RS13620 [WP_004159635_1]

Genes: ACFXQC_RS08865, WP_004156098.1, ACFXQC_RS13620